Organism: Tachuris rubrigastra. Proteins placed by automatic annotation (unreviewed entries).

Sub-pathway: L-asparagine from L-aspartate (L-Gln route)
Step 1 of 1: asparagine synthase (glutamine-hydrolyzing) (EC 6.3.5.4). Genes: Asns (TACRUB_R08597, A0A7K4W6E1)
  L-aspartate + L-glutamine + ATP + H2O = L-asparagine + L-glutamate + AMP + diphosphate + H(+) [RHEA:12228]

Pathway: L-asparagine biosynthesis (amino-acid biosynthesis) in Tachuris rubrigastra.
